Organism: Saccharopolyspora terrae. Proteins placed by automatic annotation (unreviewed entries).

Member: assimilatory sulfite reductase (ferredoxin) (EC 1.8.7.1). Genes: nirB (E1181_12485, A0A4R4VNA2)
  hydrogen sulfide + 6 oxidized [2Fe-2S]-[ferredoxin] + 3 H2O = sulfite + 6 reduced [2Fe-2S]-[ferredoxin] + 7 H(+) [RHEA:23132]

Pathway: nitrate reduction (assimilation) (nitrogen metabolism) in Saccharopolyspora terrae.
